Pyrimidine degradation in Frigidibacter mobilis cai42

Genome GCF_001620265.1 (Alphaproteobacteria); 6 of 7 orthologous groups present.

- SsuD, Pyrimidine monooxygenase RutA (COG2141; EC 1.14.99.46): AKL17_RS11955 (WP_236937762.1, 238 aa), AKL17_RS20150 (WP_066817044.1, 435 aa), AKL17_RS21750 (WP_066817588.1, 334 aa), AKL17_RS22095 (WP_066817797.1, 342 aa)
  (1) uracil + FMNH2 + NADH + O2 = (Z)-3-ureidoacrylate + FMN + NAD(+) + H2O + H(+). (2) thymine + FMNH2 + NADH + O2 = (Z)-2-methylureidoacrylate + FMN + NAD(+) + H2O + H(+)
- PncA, Ureidoacrylate amidohydrolase (COG1335; EC 3.5.1.110): AKL17_RS03995 (WP_066809984.1, 206 aa), AKL17_RS07130 (WP_066811962.1, 225 aa), AKL17_RS07140 (WP_066811963.1, 225 aa), AKL17_RS15255 (WP_066815079.1, 220 aa)
  (1) (Z)-3-ureidoacrylate + H2O + H(+) = (Z)-3-aminoacrylate + NH4(+) + CO2. (2) (Z)-2-methylureidoacrylate + H2O + H(+) = (Z)-2-methylaminoacrylate + NH4(+) + CO2
- RidA, Enamine deaminase RidA (COG0251; EC 3.5.99.10): AKL17_RS01075 (WP_066818049.1, 137 aa), AKL17_RS07615 (WP_066818258.1, 133 aa), AKL17_RS11825 (WP_066813696.1, 116 aa), AKL17_RS19975 (WP_066816979.1, 131 aa), AKL17_RS21330 (WP_066817397.1, 124 aa)
  (1) 2-iminobutanoate + H2O = 2-oxobutanoate + NH4(+). (2) 2-iminopropanoate + H2O = pyruvate + NH4(+)
- NfnB, Malonic semialdehyde reductase (COG0778; EC 1.1.1.298): AKL17_RS04250 (WP_066810066.1, 210 aa), AKL17_RS05465 (WP_066811488.1, 191 aa)
  3-hydroxypropanoate + NADP(+) = 3-oxopropanoate + NADPH + H(+)
- YdfG, 3-hydroxy acid dehydrogenase (COG4221; 1.1.1.298;EC 1.1.1.381): AKL17_RS07660 (WP_066812058.1, 249 aa), AKL17_RS10015 (WP_066818373.1, 242 aa), AKL17_RS10295 (WP_174549650.1, 228 aa), AKL17_RS27160 (WP_207209526.1, 108 aa)
  3-hydroxypropanoate + NADP(+) = 3-oxopropanoate + NADPH + H(+); L-allo-threonine + NADP(+) = aminoacetone + CO2 + NADPH
- RutF, NADH-flavin reductase (COG1853; EC 1.5.1.42): AKL17_RS01070 (WP_066808788.1, 169 aa), AKL17_RS11365 (WP_066813550.1, 162 aa), AKL17_RS15290 (WP_166507143.1, 171 aa), AKL17_RS16490 (WP_066815330.1, 194 aa)
  FMNH2 + NAD(+) = FMN + NADH + 2 H(+)
Not found in this genome: UraA (COG2233)
